Pathway: PPAR signaling pathway - Phalacrocorax aristotelis (European shag)
KEGG pathway parx03320
Organism: Phalacrocorax aristotelis (European shag) (Eukaryotes > Animals > Birds > other Neoaves)
Genes are placed on KEGG's reference pathway by orthology. The organism may not use every step.
Only part of this genome's gene assignments is listed here.
Class: Organismal Systems > Endocrine system

Peroxisome proliferator-activated receptors (PPARs) are nuclear hormone receptors that are activated by fatty acids and their derivatives. PPAR has three subtypes (PPARalpha, beta/delta, and gamma) showing different expression patterns in vertebrates. Each of them is encoded in a separate gene and binds fatty acids and eicosanoids. PPARalpha plays a role in the clearance of circulating or cellular lipids via the regulation of gene expression involved in lipid metabolism in liver and skeletal muscle. PPARbeta/delta is involved in lipid oxidation and cell proliferation. PPARgamma promotes adipocyte differentiation to enhance blood glucose uptake.

[Interactions and regulation (reference wiring, genes placed by orthology)]
* Leukotriene B4/8(S)-HETE activates PPARA by phosphorylation.
* 9-cis-Retinoic acid activates RXRA/RXRG by phosphorylation.
* The complex of PPARA + RXRA/RXRG induces expression of HMGCS1/HMGCS2/142049455 [HMGCS], APOA1, APOA2, APOC3, APOA5, PLTP, SCD5/SCD, 142058008 [FADS2], CYP7A1, CYP8B1, NR1H3, DBI, SLC27A1/SLC27A4, LPL, ACSL1 group (ACSL1, ACSL3, ACSL6, ACSL4, ACSL5, ACSBG2, ACSBG1), EHHADH, ACAA1, SCP2, ACOX3/ACOX1/ACOX2, CPT1A/CPT1B, CPT2 and ACADM.
* The complex of PPARD + RXRA/RXRG induces expression of CPT1A/CPT1B, ACADL, LPL, ACOX3/ACOX1/ACOX2, ILK, PDPK1 and UBB/142064746 [UBB_C].
* 9(S)-HODE/13(S)-HODE activates PPARG by phosphorylation.
* The complex of PPARG + RXRA/RXRG induces expression of SCD5/SCD, NR1H3, SLC27A1/SLC27A4, CD36, LPL, ACSL1 group, CPT1A/CPT1B, PLIN1, ADIPOQ, SORBS1, 142052059 [MMP1], PCK1, 142050203 [AQP7] and GK.

[Genes]
* ACOX3 (142056690): acyl-CoA oxidase [K00232; EC 1.3.3.6]
* ACOX1 (142065426): acyl-CoA oxidase [K00232; EC 1.3.3.6]
* ACADM (142059033): acyl-CoA dehydrogenase [K00249; EC 1.3.8.7]
* ACADL (142057641): long-chain-acyl-CoA dehydrogenase [K00255; EC 1.3.8.8]
* CYP7A1 (142053429): cholesterol 7alpha-monooxygenase [K00489; EC 1.14.14.23]
* SCD5 (142056094): stearoyl-CoA desaturase (Delta-9 desaturase) [K00507; EC 1.14.19.1]
* SCD (142063508): stearoyl-CoA desaturase (Delta-9 desaturase) [K00507; EC 1.14.19.1]
* GK (142059115): glycerol kinase [K00864; EC 2.7.1.30]
* LPL (142050216): lipoprotein lipase [K01059; EC 3.1.1.34]
* 142052059: matrix metalloproteinase-1 (interstitial collagenase) [K01388; EC 3.4.24.7]
* PCK1 (142064113): phosphoenolpyruvate carboxykinase (GTP) [K01596; EC 4.1.1.32]
* 142049455: hydroxymethylglutaryl-CoA synthase [K01641; EC 2.3.3.10]
* HMGCS1 (142050673): hydroxymethylglutaryl-CoA synthase [K01641; EC 2.3.3.10]
* HMGCS2 (142058976): hydroxymethylglutaryl-CoA synthase [K01641; EC 2.3.3.10]
* ACSL1 (142056457): long-chain-fatty-acid---CoA ligase [K01897; EC 6.2.1.3]
* ACSL3 (142059920): long-chain-fatty-acid---CoA ligase [K01897; EC 6.2.1.3]
* ACSL6 (142061621): long-chain-fatty-acid---CoA ligase [K01897; EC 6.2.1.3]
* ACSL4 (142063444): long-chain-fatty-acid---CoA ligase [K01897; EC 6.2.1.3]
* ACSL5 (142063621): long-chain-fatty-acid---CoA ligase [K01897; EC 6.2.1.3]
* PPARD (142067019): peroxisome proliferator-activated receptor delta [K04504]
* SORBS1 (142063808): sorbin and SH3 domain containing protein 1 [K06086]
* CD36 (142051856): CD36 antigen [K06259]
* ILK (142058644): integrin-linked kinase [K06272; EC 2.7.11.1]
* PDPK1 (142062315): 3-phosphoinositide dependent protein kinase-1 [K06276; EC 2.7.11.1]
* PPARA (142065741): peroxisome proliferator-activated receptor alpha [K07294]
* ADIPOQ (142059948): adiponectin [K07296]
* CYP8B1 (142052321): sterol 12-alpha-hydroxylase [K07431; EC 1.14.14.139]
* ACAA1 (142052347): acetyl-CoA acyltransferase 1 [K07513; EC 2.3.1.16]
* EHHADH (142060003): enoyl-CoA hydratase / 3-hydroxyacyl-CoA dehydrogenase / 3,2-trans-enoyl-CoA isomerase [K07514; EC 4.2.1.17, 1.1.1.35, 5.3.3.8]
* RXRA (142065772): retinoid X receptor alpha [K08524]
* RXRG (142058937): retinoid X receptor gamma [K08526]
* PPARG (142058834): peroxisome proliferator-activated receptor gamma [K08530]
* NR1H3 (142062681): liver X receptor alpha [K08536]
* SLC27A1 (142048897): solute carrier family 27 (fatty acid transporter), member 1/4 [K08745; EC 6.2.1.-]
* SLC27A4 (142065569): solute carrier family 27 (fatty acid transporter), member 1/4 [K08745; EC 6.2.1.-]
* SLC27A5 (142048909): solute carrier family 27 (fatty acid transporter), member 2 [K08746; EC 6.2.1.-, 6.2.1.3]
* SLC27A2 (142060359): solute carrier family 27 (fatty acid transporter), member 2 [K08746; EC 6.2.1.-, 6.2.1.3]
* FABP2 (142056898): fatty acid-binding protein 2, intestinal [K08751]
* 142053530: fatty acid-binding protein 5, epidermal [K08754]
* APOA1 (142067648): apolipoprotein A-I [K08757]
* APOA2 (142048388): apolipoprotein A-II [K08758]
* APOC3 (142067651): apolipoprotein C-III [K08759]
* PLTP (142064249): phospholipid transfer protein [K08761]
* DBI (142057256): diazepam-binding inhibitor (GABA receptor modulator, acyl-CoA-binding protein) [K08762]
* SCP2 (142059151): sterol carrier protein 2 [K08764; EC 2.3.1.176]
* CPT1A (142057754): carnitine O-palmitoyltransferase 1, liver isoform [K08765; EC 2.3.1.21]
* CPT2 (142059145): carnitine O-palmitoyltransferase 2 [K08766; EC 2.3.1.21]
* PLIN1 (142060402): perilipin-1 [K08768]
* 142064746: ubiquitin B/C [K08770]
* UBB (142066308): ubiquitin B/C [K08770]
* 142050203: aquaporin-7 [K08771]
* APOA5 (142067647): apolipoprotein A-V [K09025]
* ACOX2 (142058510): 3alpha,7alpha,12alpha-trihydroxy-5beta-cholestanoyl-CoA 24-hydroxylase [K10214; EC 1.17.99.3]
* 142058008: acyl-CoA 6-desaturase (Delta-6 desaturase) [K10226; EC 1.14.19.3]
* ACSBG2 (142049707): long-chain-fatty-acid---CoA ligase [K15013; EC 6.2.1.3]
* ACSBG1 (142060207): long-chain-fatty-acid---CoA ligase [K15013; EC 6.2.1.3]
* CPT1B (142051978): carnitine O-palmitoyltransferase 1, muscle isoform [K19523; EC 2.3.1.21]
